Thiamine metabolism - Amycolatopsis japonica
KEGG pathway aja00730
Organism: Amycolatopsis japonica (Prokaryotes > Bacteria > Actinomycetota > Amycolatopsis)
Genes are placed on KEGG's reference pathway by orthology. The organism may not use every step.
Class: Metabolism > Metabolism of cofactors and vitamins

Thiamine biosynthesis, prokaryotes, AIR (+ DXP/glycine) => TMP/TPP (module M00895, partly present):
(1) Sulfur-carrier protein => Adenylyl-[sulfur-carrier protein]. Reaction R07459. No gene is listed for this step.
(2) Adenylyl-[sulfur-carrier protein] => Thiocarboxy-[sulfur-carrier protein]. Reaction R07461. No gene is listed for this step.
(3) New starting compound: Glycine => Iminoglycine. Glycine + Oxygen <=> Iminoglycine + Hydrogen peroxide (R07463, EC 1.4.3.19). Catalysed by glycine oxidase: AJAP_02180.
(4) 1-Deoxy-D-xylulose 5-phosphate + Iminoglycine + Thiocarboxy-[sulfur-carrier protein] => 2-[(2R,5Z)-2-Carboxy-4-methylthiazol-5(2H)-ylidene]ethyl phosphate. 1-Deoxy-D-xylulose 5-phosphate + Iminoglycine + Thiocarboxy-[sulfur-carrier protein] <=> 2-[(2R,5Z)-2-Carboxy-4-methylthiazol-5(2H)-ylidene]ethyl phosphate + Sulfur-carrier protein + 2 H2O (R10247, EC 2.8.1.10). Catalysed by thiazole synthase: thiG (AJAP_02190).
(5) 2-[(2R,5Z)-2-Carboxy-4-methylthiazol-5(2H)-ylidene]ethyl phosphate => 2-(2-Carboxy-4-methylthiazol-5-yl)ethyl phosphate. Reaction R09977. No gene is listed for this step.
(6) New starting compound: Aminoimidazole ribotide => 4-Amino-2-methyl-5-(phosphooxymethyl)pyrimidine. Aminoimidazole ribotide + S-Adenosyl-L-methionine <=> 4-Amino-2-methyl-5-(phosphooxymethyl)pyrimidine + 5'-Deoxyadenosine + L-Methionine + Formate + CO (R03472, EC 4.1.99.17). Catalysed by phosphomethylpyrimidine synthase: thiC (AJAP_02220).
(7) 4-Amino-2-methyl-5-(phosphooxymethyl)pyrimidine => 4-Amino-5-hydroxymethyl-2-methylpyrimidine diphosphate. ATP + 4-Amino-2-methyl-5-(phosphooxymethyl)pyrimidine <=> ADP + 4-Amino-5-hydroxymethyl-2-methylpyrimidine diphosphate (R04509, EC 2.7.4.7). Catalysed by hydroxymethylpyrimidine/phosphomethylpyrimidine kinase: thiD1 (AJAP_02205), thiD2 (AJAP_02215).
(8) 4-Amino-5-hydroxymethyl-2-methylpyrimidine diphosphate + 2-(2-Carboxy-4-methylthiazol-5-yl)ethyl phosphate => Thiamin monophosphate. 4-Amino-5-hydroxymethyl-2-methylpyrimidine diphosphate + 2-(2-Carboxy-4-methylthiazol-5-yl)ethyl phosphate <=> Thiamin monophosphate + Diphosphate + CO2 (R10712, EC 2.5.1.3). Catalysed by thiamine-phosphate pyrophosphorylase: thiE (AJAP_02175).
(9) Thiamin monophosphate => Thiamin diphosphate. ATP + Thiamin monophosphate <=> ADP + Thiamin diphosphate (R00617, EC 2.7.4.16). Catalysed by thiamine-monophosphate kinase: thiL (AJAP_08795), AJAP_17455, AJAP_24260.

Thiamine salvage pathway, HMP/HET => TMP (module M00899, partly present):
(1) 5-(2-Hydroxyethyl)-4-methylthiazole => 4-Methyl-5-(2-phosphooxyethyl)thiazole. Reaction R04448. No gene is listed for this step.
(2) New starting compound: 4-Amino-5-hydroxymethyl-2-methylpyrimidine => 4-Amino-2-methyl-5-(phosphooxymethyl)pyrimidine. ATP + 4-Amino-5-hydroxymethyl-2-methylpyrimidine <=> ADP + 4-Amino-2-methyl-5-(phosphooxymethyl)pyrimidine (R03471, EC 2.7.1.49). Catalysed by hydroxymethylpyrimidine/phosphomethylpyrimidine kinase: thiD1, thiD2.
(3) 4-Amino-2-methyl-5-(phosphooxymethyl)pyrimidine => 4-Amino-5-hydroxymethyl-2-methylpyrimidine diphosphate. Reaction R04509 (thiD1, thiD2), as in step 7 of module M00895.
(4) 4-Amino-5-hydroxymethyl-2-methylpyrimidine diphosphate + 4-Methyl-5-(2-phosphooxyethyl)thiazole => Thiamin monophosphate. 4-Amino-5-hydroxymethyl-2-methylpyrimidine diphosphate + 4-Methyl-5-(2-phosphooxyethyl)thiazole <=> Diphosphate + Thiamin monophosphate (R03223, EC 2.5.1.3). Catalysed by thiamine-phosphate pyrophosphorylase: thiE.

Further reactions:
Thiamin monophosphate => Thiamine. Thiamin monophosphate + H2O <=> Thiamine + Orthophosphate (R02135, EC 3.1.3.1, 3.1.3.100). Catalysed by alkaline phosphatase: AJAP_11890; ribosome biogenesis GTPase / thiamine phosphate phosphatase: AJAP_05170.
Thiamin diphosphate => Thiamin monophosphate. Thiamin diphosphate + H2O <=> Thiamin monophosphate + Orthophosphate (R00615, EC 3.6.1.-). Catalysed by ribosome biogenesis GTPase / thiamine phosphate phosphatase: AJAP_05170.
Thiamin diphosphate => Thiamin triphosphate. Thiamin diphosphate + ADP <=> Thiamin triphosphate + AMP (R11319, EC 2.7.4.3). Catalysed by adenylate kinase: adk (AJAP_36210).
D-Glyceraldehyde 3-phosphate + Pyruvate => 1-Deoxy-D-xylulose 5-phosphate. Pyruvate + D-Glyceraldehyde 3-phosphate <=> 1-Deoxy-D-xylulose 5-phosphate + CO2 (R05636, EC 2.2.1.7). Catalysed by 1-deoxy-D-xylulose-5-phosphate synthase: dxs (AJAP_25810).
[Enzyme]-cysteine + L-Cysteine => [Enzyme]-S-sulfanylcysteine. [Enzyme]-cysteine + L-Cysteine <=> [Enzyme]-S-sulfanylcysteine + L-Alanine (R07460, EC 2.8.1.7). Catalysed by cysteine desulfurase: AJAP_03435, iscS (AJAP_08125).

Compounds on the reference map, across all species:
NAD+; Pyridoxal phosphate; Pyruvate; Glycine; Thiamin diphosphate; L-Tyrosine; L-Cysteine; D-Glyceraldehyde 3-phosphate; Thiamine; Thiamin monophosphate; 4-Amino-5-hydroxymethyl-2-methylpyrimidine; Thiamine acetic acid; Thiamin triphosphate; Aminoimidazole ribotide; 5-(2-Hydroxyethyl)-4-methylthiazole; 4-Methyl-5-(2-phosphooxyethyl)thiazole; 4-Amino-2-methyl-5-(phosphooxymethyl)pyrimidine; 4-Amino-5-hydroxymethyl-2-methylpyrimidine diphosphate; Thiamine aldehyde; 1-Deoxy-D-xylulose 5-phosphate; Iminoglycine; Sulfur-carrier protein; [Enzyme]-cysteine; [Enzyme]-S-sulfanylcysteine; Adenylyl-[sulfur-carrier protein]; Thiocarboxy-[sulfur-carrier protein]; N-Formyl-4-amino-5-aminomethyl-2-methylpyrimidine; 2-[(2R,5Z)-2-Carboxy-4-methylthiazol-5(2H)-ylidene]ethyl phosphate; 2-(2-Carboxy-4-methylthiazol-5-yl)ethyl phosphate; 4-Amino-5-aminomethyl-2-methylpyrimidine; ADP-5-ethyl-4-methylthiazole-2-carboxylate

Related pathways:
Glycolysis / Gluconeogenesis; Purine metabolism; Glycine, serine and threonine metabolism; Cysteine and methionine metabolism; Phenylalanine, tyrosine and tryptophan biosynthesis; Vitamin B6 metabolism
